AGORA2 Parabacteroides goldsteinii CL02T12C30, a genome-scale metabolic model of Parabacteroides goldsteinii CL02T12C30: subsystems with one or two reactions
Reactions are grouped by the subsystem they have in other AGORA2 strains.

1. 2-Isopentenyl-diphosphate:ATP delta2-isopentenyltransferase
   ATP + Dimethylallyl diphosphate + proton <=> Isopentenyladenosine-5-triphosphate + Diphosphate  (cytoplasm)
   Genes: WP_009859986.1 or HMPREF1076_RS02570
2. 2-Isopentenyl-diphosphate:ADP delta2-isopentenyltransferase
   ADP + Dimethylallyl diphosphate + proton <=> Isopnetenyladenosine-5-diphosphate + Diphosphate  (cytoplasm)
   Genes: WP_009859986.1 or HMPREF1076_RS02570
Subsystem: Zeatin biosynthesis

1. 2-Aminoadipate 6-semialdehyde, EC 1.2.1.31, 1.4.1.18
   L-allysine => Water + proton + 1-piperideine-6-carboxylate  (cytoplasm)
   Genes: WP_007653091.1
Subsystem: Tropane, piperidine and pyridine alkaloid biosynthesis

1. acetoin dehydrogenase complex, EC 2.3.1.190
   (R)-Acetoin + Coenzyme A + Nicotinamide adenine dinucleotide <=> Acetaldehyde + Acetyl-CoA + proton + Nicotinamide adenine dinucleotide - reduced  (cytoplasm)
   Genes: HMPREF1076_RS20055 and HMPREF1076_RS20040 and HMPREF1076_RS20055 and HMPREF1076_RS20050
Subsystem: Butanoate metabolism

1. 2 aminoethylphosphonate pyruvate transaminase, EC 2.6.1.37
   (2-Aminoethyl)phosphonate + Pyruvate => L-alanine + Phosphonoacetaldehyde  (cytoplasm)
   Genes: HMPREF1076_RS05805
Subsystem: Phosphonate and phosphinate metabolism

1. Acyl-CoA:1-O-alk-1-enyl-glycero-3-phosphocholine 2-O-acyltransferase
   Acyl coenzyme A + 1-Alkenylglycerophosphocholine <=> Choline plasmalogen + Coenzyme A + proton  (cytoplasm)
   Genes: WP_007656130.1
Subsystem: Ether lipid metabolism

1. Sepiapterin aminohydrolase
   Water + proton + Sepiapterin <=> Ammonium + Xanthopterin-B2  (cytoplasm)
   Genes: HMPREF1076_RS09085
2. GTP Cyclohydrolase I, EC 3.5.4.16
   GTP + Water => 7,8-dihydroneopterin 3-triphosphate(4-) + Formate + proton  (cytoplasm)
   Genes: 999418.3.3264_1.peg
Subsystem: Tetrahydrobiopterin metabolism

1. Beta-D-Glucosyl-2-Coumarinate Glucohydrolase, EC 3.2.1.21
   cis-beta-D-Glucosyl-2-hydroxycinnamate + Water => cis-2-coumarate + D-glucose + proton  (cytoplasm)
   Genes: HMPREF1076_RS01700
Subsystem: Stilbene, coumarine and lignin synthesis

1. biuret amidohydrolase
   Biuret + Water <=> Allophanate + Ammonium  (cytoplasm)
   Genes: HMPREF1076_RS19700 or def [WP_007657090.1]
2. Biuret amidohydrolase
   Biuret + Water + proton <=> Carbon dioxide + Ammonium + Urea  (cytoplasm)
   Genes: def [WP_007657090.1] or HMPREF1076_RS19700
Subsystem: Atrazine degradation

1. (3S)-citryl-CoA oxaloacetate-lyase (acetyl-CoA-forming)
   (3S)-Citryl-CoA <=> Acetyl-CoA + proton + Oxaloacetate  (cytoplasm)
   Genes: mltG [WP_009859490.1] or HMPREF1076_RS23300
Subsystem: C5-branched dibasic acid metabolism

1. 4-Carboxymethyl-4-methylbut-2-en-1,4-olide methylmutase
   4-Methylmuconolactone <=> 3-Methylmuconolactone  (cytoplasm)
   Genes: purE [WP_009860133.1]
Subsystem: Toluene degradation

1. 2, 3-Dioxo-L-Gulonate Decarboxylase (L-Lyxonate-Forming), EC 4.1.1.-
   (4R,5S)-4,5,6-trihydroxy-2,3-dioxohexanoate + Water => Carbon dioxide + L-lyxonate  (cytoplasm)
   Genes: WP_007653544.1
2. 2, 3-Dioxo-L-Gulonate Decarboxylase (L-Xylonate-Forming), EC 4.1.1.-
   (4R,5S)-4,5,6-trihydroxy-2,3-dioxohexanoate + Water => Carbon dioxide + L-xylonate  (cytoplasm)
   Genes: WP_007653544.1
Subsystem: Vitamin C metabolism

1. B-galactosidase (Lactulose)
   Water + Lactulose => D-Fructose + D-Galactose  (cytoplasm)
   Genes: 999418.3.1843_12.peg or 999418.3.1853_12.peg or 999418.3.1861_12.peg or 999418.3.2018_12.peg or 999418.3.2650_12.peg or 999418.3.5095_12.peg
Subsystem: Heparan sulfate degradation

1. Glutamyl-tRNA synthetase, EC 6.1.1.17
   ATP + L-glutamate + tRNA (Glu) => AMP + L-Glutamyl-tRNA(Glu) + Diphosphate  (cytoplasm)
   Genes: HMPREF1076_RS11610
Subsystem: tRNA Charging

1. NADH:hydroxylamine oxidoreductase
   Water + Nicotinamide adenine dinucleotide + Ammonium <=> 2 proton + Hydroxylamine + Nicotinamide adenine dinucleotide - reduced  (cytoplasm)
   Genes: HMPREF1076_RS26425 or WP_007659474.1
Subsystem: Nitrogen metabolism

1. Beta-Galactosidase, EC 3.2.1.23
   gibberellin A1(1-) + Water => GA2 + D-Galactose  (cytoplasm)
   Genes: HMPREF1076_RS20610 or HMPREF1076_RS07345 or WP_007658856.1 or HMPREF1076_RS05455 or HMPREF1076_RS06850 or HMPREF1076_RS09005 or HMPREF1076_RS09545 or WP_044246615.1 or HMPREF1076_RS24355 or WP_007658976.1 or WP_007654776.1 or HMPREF1076_RS13760 or HMPREF1076_RS14285 or WP_007654592.1 or HMPREF1076_RS24570 or WP_007653652.1 or WP_007652595.1 or HMPREF1076_RS08930 or WP_009860027.1 or HMPREF1076_RS26250 or HMPREF1076_RS20430 or HMPREF1076_RS25320 or WP_007657407.1 or WP_007659405.1 or WP_007655040.1 or HMPREF1076_RS12490 or WP_009860563.1 or HMPREF1076_RS22515 or HMPREF1076_RS05440 or HMPREF1076_RS08965 or HMPREF1076_RS12965 or WP_007658799.1 or HMPREF1076_RS09800 or WP_007657343.1 or WP_007653379.1 or HMPREF1076_RS24860 or WP_007655218.1 or WP_007659114.1 or HMPREF1076_RS08915 or HMPREF1076_RS12905 or HMPREF1076_RS05015 or HMPREF1076_RS02770 or HMPREF1076_RS05600
Subsystem: Glycosphingolipid metabolism

1. Propanoyl Coenzyme A C-Acyltransferase cytosolic
   3a,7a-Dihydroxy-5b-24-oxocholestanoyl-CoA + Coenzyme A => chenodeoxycholoyl coenzyme a + Propanoyl-CoA  (cytoplasm)
   Genes: WP_007653090.1 or HMPREF1076_RS21335 or HMPREF1076_RS08245
2. Alcohol Dehydrogenase Bile Acid Biosynthesis
   Nicotinamide adenine dinucleotide + 5beta-cholestane-3alpha,7alpha,26-triol <=> proton + Nicotinamide adenine dinucleotide - reduced + 3alpha,7alpha-dihydroxy-5beta-cholestan-26-al  (cytoplasm)
   Genes: K6V26_RS09960 [WP_007656861.1]
Subsystem: Bile acid synthesis

1. (3E)-4-(2-hydroxyphenyl)-2-oxobut-3-enoate hydro-lyase
   Pyruvate + Salicylaldehyde <=> Water + trans-O-Hydroxybenzylidenepyruvate  (cytoplasm)
   Genes: HMPREF1076_RS25740
2. Spore photoproduct lyase (EC 4.1.99.-)
   2-Methylnaphthalene + Fumarate => Naphthyl-2-methyl-succinic acid  (cytoplasm)
   Genes: WP_009860077.1
Subsystem: Naphthalene degradation

1. isochorismatase, EC 3.3.2.1
   Water + Isochorismate => 2,3-Dihydro-2,3-dihydroxybenzoate + Pyruvate  (cytoplasm)
   Genes: HMPREF1076_RS10370 or WP_044245705.1
Subsystem: Biosynthesis of siderophore group nonribosomal peptides

1. 3-Sulfoalanine Carboxy-Lyase, EC 4.1.1.15, 4.1.1.29
   L-cysteate(1-) + proton => Carbon dioxide + Taurine  (cytoplasm)
   Genes: K6V26_RS11765 [WP_007655998.1]
2. L-arginine:taurine amidinotransferase
   L-arginine + Taurine <=> Ornithine + Taurocyamine  (cytoplasm)
   Genes: HMPREF1076_RS14855
Subsystem: Taurine and hypotaurine metabolism

1. [Protein]-L-serine epimerase
   Protein serine <=> [Protein]-D-serine  (cytoplasm)
   Genes: WP_007654946.1 or HMPREF1076_RS13480
2. ATP:protein-L-histidine N(pi)-phosphotransferase
   ATP + Protein histidine => ADP + proton + Protein N-pros-phosphohistidine  (cytoplasm)
   Genes: WP_009859983.1 or HMPREF1076_RS02555
Subsystem: Histone phosphorylation

1. cis-2-Methyl-5-isopropylhexa-2,5-dienal dehydrogenase
   cis-2-Methyl-5-isopropylhexa-2,5-dienal + Water + Nicotinamide adenine dinucleotide <=> cis-2-Methyl-5-isopropylhexa-2,5-dienoic acid + 2 proton + Nicotinamide adenine dinucleotide - reduced  (cytoplasm)
   Genes: HMPREF1076_RS02705 or WP_009860014.1
2. trans-2-Methyl-5-isopropylhexa-2,5-dienal dehydrogenase
   Water + Nicotinamide adenine dinucleotide + trans-2-Methyl-5-isopropylhexa-2,5-dienal <=> 2 proton + Nicotinamide adenine dinucleotide - reduced + trans-2-Methyl-5-isopropylhexa-2,5-dienoic acid  (cytoplasm)
   Genes: WP_009860014.1 or HMPREF1076_RS02705
Subsystem: Limonene and pinene degradation

1. N-Methyl-2-oxoglutaramate methylamidohydrolase
   Water + N-Methyl-2-oxoglutaramate <=> 2-Oxoglutarate + methylammonium  (cytoplasm)
   Genes: WP_007657107.1
Subsystem: Primary amine metabolism

1. 3-oxopropanoate synthase, EC 4.1.1.-
   Acetaldehyde + Carbon dioxide => proton + 3-oxopropanoate  (cytoplasm)
   Genes: WP_007653544.1
Subsystem: Chloroalkane and chloroalkene degradation

1. Sialidase, Cytosol (Neu2)
   GT1b + Water => N-acetylneuraminate + GD1b  (cytoplasm)
   Genes: HMPREF1076_RS06790 or WP_007652572.1 or WP_007653356.1 or HMPREF1076_RS12900 or HMPREF1076_RS04405 or HMPREF1076_RS08945 or HMPREF1076_RS05115 or WP_009860348.1
Subsystem: O-glycan degradation

1. Oxalate:CoA ligase (AMP-forming), EC 6.2.1.8
   ATP + Coenzyme A + proton + oxalate(2-) <=> AMP + oxalyl-CoA + Diphosphate  (cytoplasm)
   Genes: HMPREF1076_RS11770
Subsystem: Oxalate metabolism

1. phosphonoacetaldehyde hydrolase, EC 3.11.1.1
   Water + Phosphonoacetaldehyde => Acetaldehyde + hydrogenphosphate  (cytoplasm)
   Genes: phnX [WP_009860639.1] or HMPREF1076_RS05800
Subsystem: Aminophosphonate metabolism

1. Inorganic Diphosphatase, EC 3.6.1.1
   Water + Diphosphate => proton + 2 hydrogenphosphate  (cytoplasm)
2. Inorganic Triphosphatase, EC 3.6.1.25
   Water + triphosphate(5-) => proton + hydrogenphosphate + Diphosphate  (cytoplasm)
Subsystem: Oxidative phosphorylation

1. protoporphyrin hydrolase, EC 1.3.3.4
   3 O2 + 2 Protoporphyrinogen IX => 6 Water + 2 Protoporphyrin  (cytoplasm)
   Genes: HMPREF1076_RS20490
Subsystem: Heme synthesis

1. RE1944, EC 2.3.1.65
   ATP + Lipoate <=> lipoyl-AMP(1-) + Diphosphate  (cytoplasm)
   Genes: HMPREF1076_RS20045
Subsystem: Lipoate metabolism

1. (R)-reticuline:NADP+ oxidoreductase
   1,2-Dehydroreticulinium + Nicotinamide adenine dinucleotide phosphate - reduced <=> Nicotinamide adenine dinucleotide phosphate + (R)-Reticuline  (cytoplasm)
   Genes: WP_007659287.1 or WP_009860620.1
2. S-Adenosyl-L-methionine:unsaturated-phospholipid methyltransferase
   S-Adenosyl-L-methionine + Phospholipid olefinic fatty acid <=> S-Adenosyl-L-homocysteine + proton + Phospholipid methylene fatty acid  (cytoplasm)
   Genes: WP_007653371.1 or HMPREF1076_RS09845 or HMPREF1076_RS08985
Subsystem: Isoquinoline alkaloid biosynthesis

1. Sedoheptulose 1,7-bisphosphate 1-phosphohydrolase
   Water + Sedoheptulose 1,7-bisphosphate => hydrogenphosphate + Sedoheptulose 7-phosphate  (cytoplasm)
   Genes: HMPREF1076_RS18995 or WP_044246219.1
Subsystem: Carbon fixation in photosynthetic organisms

1. Se-Adenosylselenohomocysteine Hydrolase, EC 3.3.1.1
   Water + Se-Adenosylselenohomocysteine => Adenosine + Selenohomocysteine  (cytoplasm)
   Genes: WP_044245705.1 or HMPREF1076_RS10370
Subsystem: Selenoamino acid metabolism

1. D-threo-2,4-diaminopentanoate:NAD+ oxidoreductase (deaminating)
   2,4-Diaminopentanoate + Water + Nicotinamide adenine dinucleotide <=> 2-Amino-4-oxopentanoate + proton + Nicotinamide adenine dinucleotide - reduced + Ammonium  (cytoplasm)
   Genes: WP_007655154.1
2. D-threo-2,4-diaminopentanoate:NADP+ oxidoreductase(phosphorylating)
   2,4-Diaminopentanoate + Water + Nicotinamide adenine dinucleotide phosphate <=> 2-Amino-4-oxopentanoate + proton + Nicotinamide adenine dinucleotide phosphate - reduced + Ammonium  (cytoplasm)
   Genes: WP_007655154.1
Subsystem: D-Arginine and D-ornithine metabolism

1. ATP:Pantothenate 4-Phosphotransferase, EC 2.7.1.33
   N-[(R)-pantothenoyl]-L-cysteinate + ATP <=> N-((R)-4-Phosphopantothenoyl)-L-cysteine + ADP + proton  (cytoplasm)
   Genes: coaW [WP_007656635.1]
Subsystem: CoA catabolism